# Ether lipid metabolism - Nelumbo nucifera (sacred lotus)
KEGG pathway nnu00565
Organism: Nelumbo nucifera (sacred lotus) (Eukaryotes > Plants > Eudicots > Lotus family)
The steps and any description are KEGG's general ones. This genome's genes are matched to them by orthology.
Class: Metabolism > Lipid metabolism

Reactions:
  O-1-Alk-1-enyl-2-acyl-sn-glycero-3-phosphoethanolamine => 1-(1-Alkenyl)-sn-glycero-3-phosphoethanolamine. O-1-Alk-1-enyl-2-acyl-sn-glycero-3-phosphoethanolamine + H2O <=> 1-(1-Alkenyl)-sn-glycero-3-phosphoethanolamine + Carboxylate (R07379, EC 3.1.1.4). Catalysed by secretory phospholipase A2: 104601566, 104601567; TAG lipase / steryl ester hydrolase / phospholipase A2 / LPA acyltransferase: 104608865, 104612009.
  O-1-Alk-1-enyl-2-acyl-sn-glycero-3-phosphoethanolamine => 1-Alkenyl-2-acylglycerol. O-1-Alk-1-enyl-2-acyl-sn-glycero-3-phosphoethanolamine + H2O <=> 1-Alkenyl-2-acylglycerol + Ethanolamine phosphate (R07381, EC 3.1.4.3). Catalysed by phospholipase C: 104585628.
  O-1-Alk-1-enyl-2-acyl-sn-glycero-3-phosphoethanolamine <=> 1-Alkenyl-2-acylglycerol. O-1-Alk-1-enyl-2-acyl-sn-glycero-3-phosphoethanolamine + CMP <=> 1-Alkenyl-2-acylglycerol + CDP-ethanolamine (R07384, EC 2.7.8.1). Catalysed by ethanolaminephosphotransferase: 104597807, 104600556.
  1-Radyl-2-acyl-sn-glycero-3-phosphocholine => 1-Organyl-2-lyso-sn-glycero-3-phosphocholine. 1-Radyl-2-acyl-sn-glycero-3-phosphocholine + H2O <=> 1-Organyl-2-lyso-sn-glycero-3-phosphocholine + Carboxylate (R07387, EC 3.1.1.4). Catalysed by secretory phospholipase A2: 104601566, 104601567; TAG lipase / steryl ester hydrolase / phospholipase A2 / LPA acyltransferase: 104608865, 104612009.
  1-Alkyl-2-acylglycerol => 1-Alkyl-2-acylglycerophosphoethanolamine. CDP-ethanolamine + 1-Alkyl-2-acylglycerol <=> CMP + 1-Alkyl-2-acylglycerophosphoethanolamine (R06364, EC 2.7.8.1). Catalysed by ethanolaminephosphotransferase: 104597807, 104600556.
